Organism: Rattus norvegicus (translated from human by orthology)

Regulation collected from pathway and interaction resources:
1. A0A0G2JSI8 regulates transcription of [this gene product] [HTRIdb; PMID 20610535]
2. Binding partners, no direction known: Hgs [HINT, HuRI; PMID 26871637]; Pcm1 [HINT, IntAct; PMID 26297806, 26638075]; Tchp [HuRI, IntAct; PMID 32296183]

Target: 4933427D14Rikl
Identifier: A0A8I5ZZR0